Multi-process regulation > phosphatidylinositol and inositol phosphate system > degradation > 5-phosphatase activities > type-I inositol-polyphosphate 5-phosphatase
Zoysia japonica ssp. nagirizaki, MapMan bin assignment (PLAZA 5.0)

Identifier: 27.5.2.4.1
Parent bin: Multi-process regulation > phosphatidylinositol and inositol phosphate system > degradation > 5-phosphatase activities

Genes assigned to this bin (14):
Zjn_sc00002.1.g08910.1.am.mk, Zjn_sc00003.1.g06950.1.am.mk, Zjn_sc00007.1.g04550.1.am.mk, Zjn_sc00011.1.g06540.1.am.mk, Zjn_sc00015.1.g01060.1.am.mk, Zjn_sc00016.1.g05930.1.sm.mk, Zjn_sc00018.1.g06580.1.am.mkhc, Zjn_sc00028.1.g03450.1.sm.mkhc, Zjn_sc00029.1.g04230.1.am.mkhc, Zjn_sc00030.1.g02860.1.sm.mkhc, Zjn_sc00051.1.g01330.1.sm.mkhc, Zjn_sc00084.1.g01080.1.es.mkhc, Zjn_sc00108.1.g00090.1.sm.mk, Zjn_sc00143.1.g00940.1.sm.mk
